EMBL GEMs Sphingopyxis baekryungensis DSM 16222: Methionine Metabolism
Organism: Sphingopyxis baekryungensis DSM 16222
13 reactions and 11 genes.
The model file names no subsystems; reactions are grouped by the subsystem or pathway that their identifiers have in BiGG, VMH, KEGG or MetaCyc, so a group may be only a fragment of its pathway.

1. Adenosylhomocysteinase (AHCi), EC 3.3.1.1
   S-Adenosyl-L-homocysteine + H2O <-> Adenosine + L-Homocysteine  (cytosol)
   Genes: WP_022673678.1

2. Methionine synthase (METS), EC 2.1.1.13
   5-Methyltetrahydrofolate + L-Homocysteine -> H+ + L-Methionine + 5,6,7,8-Tetrahydrofolate  (cytosol)
   Genes: WP_022673967.1

3. Methionine adenosyltransferase (METAT), EC 2.5.1.6
   ATP + H2O + L-Methionine -> S-Adenosyl-L-methionine + Phosphate + Diphosphate  (cytosol)
   Genes: WP_022671721.1

4. Methionine g lyase (METGL), EC 4.4.1.11
   H2O + L-Methionine -> 2-Oxobutanoate + Ammonium + Methanethiol  (cytosol)
   Genes: WP_022673246.1

5. Methionine oxidation (spontaneous) (METOX1s)
   Hydrogen peroxide + L-Methionine -> H2O + L-Methionine Sulfoxide  (cytosol)
   Genes: none (spontaneous)

6. L-methionine-S-oxide reductase (METSOXR1), EC 1.8.4.14
   L-Methionine Sulfoxide + Reduced thioredoxin -> H2O + L-Methionine + Oxidized thioredoxin  (cytosol)
   Genes: WP_022671811.1 or WP_022673931.1 or (WP_022671811.1 and WP_022673685.1)

7. Methionine oxidation 2 (spontaneous) (METOX2s)
   Hydrogen peroxide + L-Methionine -> H2O + L-methionine-R-sulfoxide  (cytosol)
   Genes: none (spontaneous)

8. L-methionine-R-sulfoxide reductase (METSOXR2), EC 1.8.4.14
   L-methionine-R-sulfoxide + Reduced thioredoxin -> H2O + L-Methionine + Oxidized thioredoxin  (cytosol)
   Genes: WP_022673931.1 or WP_028971179.1 or (WP_022673685.1 and WP_028971179.1)

9. METS (METS_1), EC 2.1.1.13
   5-Methyltetrahydrofolate + L-Homocysteine -> L-Methionine + 5,6,7,8-Tetrahydrofolate  (cytosol)
   Genes: WP_022673967.1

10. Homoserine O trans acetylase (HSERTA), EC 2.3.1.31
   Acetyl-CoA + L-Homoserine <-> CoA + O Acetyl L homoserine  (cytosol)
   Genes: WP_022672924.1 and WP_022672925.1

11. Metb1 (METB1), EC 2.5.1.48
   L-Cysteine + O Acetyl L homoserine -> Acetate + L-Cystathionine + H+  (cytosol)

12. Cystathionine b-lyase (CYSTL), EC 4.4.1.8
   L-Cystathionine + H2O -> L-Homocysteine + Ammonium + Pyruvate  (cytosol)
   Genes: WP_033317654.1

13. Homoserine O-succinyltransferase (HSST), EC 2.3.1.46
   L-Homoserine + Succinyl-CoA -> CoA + O-Succinyl-L-homoserine  (cytosol)